A KEGG organism pathway
Organism: Odocoileus virginianus (white-tailed deer) (Eukaryotes > Animals > Mammals > Artiodactyla)
Projected from a reference pathway through KEGG orthologs, so not all of it need apply to this organism.

[Reaction sequence 1]
1) Glycine => 5-Aminolevulinate. Succinyl-CoA + Glycine <=> 5-Aminolevulinate + CoA + CO2 (R00830, EC 2.3.1.37). Catalysed by 5-aminolevulinate synthase: ALAS1 (110125323), ALAS2 (110142581).
2) 5-Aminolevulinate => Porphobilinogen. 2 5-Aminolevulinate <=> Porphobilinogen + 2 H2O (R00036, EC 4.2.1.24). Catalysed by porphobilinogen synthase: ALAD (110146044).
3) Porphobilinogen => Hydroxymethylbilane. 4 Porphobilinogen + H2O <=> Hydroxymethylbilane + 4 Ammonia (R00084, EC 2.5.1.61). Catalysed by hydroxymethylbilane synthase: HMBS (110123797).
4) Hydroxymethylbilane => Uroporphyrinogen III. Hydroxymethylbilane <=> Uroporphyrinogen III + H2O (R03165, EC 4.2.1.75). Catalysed by uroporphyrinogen-III synthase: UROS (110141517).
5) Uroporphyrinogen III => Coproporphyrinogen III. Uroporphyrinogen III <=> Coproporphyrinogen III + 4 CO2 (R03197, EC 4.1.1.37). Catalysed by uroporphyrinogen decarboxylase: UROD (110139486).
6) Coproporphyrinogen III => Protoporphyrinogen IX. Coproporphyrinogen III + Oxygen <=> Protoporphyrinogen IX + 2 CO2 + 2 H2O (R03220, EC 1.3.3.3). Catalysed by coproporphyrinogen III oxidase: CPOX (110144067).
7) Protoporphyrinogen IX => Protoporphyrin. Protoporphyrinogen IX + 3 Oxygen <=> Protoporphyrin + 3 Hydrogen peroxide (R03222, EC 1.3.3.4). Catalysed by protoporphyrinogen/coproporphyrinogen III oxidase: PPOX (110146294).
8) Protoporphyrin => Heme. Protoporphyrin + Fe2+ <=> Heme + 2 H+ (R00310, EC 4.98.1.1). Catalysed by protoporphyrin/coproporphyrin ferrochelatase: FECH (110127222).

[Reaction sequence 2 (genes listed for only part of it)]
1) L-Glutamyl-tRNA(Glu) => (S)-4-Amino-5-oxopentanoate. Reaction R04109. No gene is listed for this step.
2) (S)-4-Amino-5-oxopentanoate => 5-Aminolevulinate. Reaction R02272. No gene is listed for this step.
3) 5-Aminolevulinate => Porphobilinogen. Reaction R00036 (ALAD), as in step 2 of reaction sequence 1.
4) Porphobilinogen => Hydroxymethylbilane. Reaction R00084 (HMBS), as in step 3 of reaction sequence 1.
5) Hydroxymethylbilane => Uroporphyrinogen III. Reaction R03165 (UROS), as in step 4 of reaction sequence 1.
6) Uroporphyrinogen III => Coproporphyrinogen III. Reaction R03197 (UROD), as in step 5 of reaction sequence 1.
7) Coproporphyrinogen III => Coproporphyrin III. Coproporphyrinogen III + 3 Oxygen <=> Coproporphyrin III + 3 Hydrogen peroxide (R04178, EC 1.3.3.15). Catalysed by protoporphyrinogen/coproporphyrinogen III oxidase: PPOX.
8) Coproporphyrin III => Fe-coproporphyrin III. Fe-coproporphyrin III + 2 H+ <=> Coproporphyrin III + Fe2+ (R11329, EC 4.99.1.9). Catalysed by protoporphyrin/coproporphyrin ferrochelatase: FECH.
9) Fe-coproporphyrin III => Heme. Reaction R11522. No gene is listed for this step.

[Further reactions]
* L-Glutamate => L-Glutamyl-tRNA(Glu). tRNA(Glu) + L-Glutamate + ATP <=> L-Glutamyl-tRNA(Glu) + Diphosphate + AMP (R05578, EC 6.1.1.17). Catalysed by glutamyl-tRNA synthetase: EARS2 (110125198); bifunctional glutamyl/prolyl-tRNA synthetase: EPRS1 (110149896).
* Cob(II)yrinate a,c diamide => Adenosyl cobyrinate a,c diamide. 2 ATP + 2 Cob(II)yrinate a,c diamide + [Reduced NADPH---hemoprotein reductase] <=> 2 Triphosphate + 2 Adenosyl cobyrinate a,c diamide + [Oxidized NADPH---hemoprotein reductase] (R12184, EC 2.5.1.17). Catalysed by cob(I)alamin adenosyltransferase: MMAB (110146345).
* Cob(I)yrinate a,c diamide => Adenosyl cobyrinate a,c diamide. Cob(I)yrinate a,c diamide + ATP <=> Adenosyl cobyrinate a,c diamide + Triphosphate (R05220, EC 2.5.1.17). Catalysed by cob(I)alamin adenosyltransferase: MMAB.
* Uroporphyrinogen I => Coproporphyrinogen I. Uroporphyrinogen I <=> Coproporphyrinogen I + 4 CO2 (R04972, EC 4.1.1.37). Catalysed by uroporphyrinogen decarboxylase: UROD.
* Heme <=> Biliverdin + Fe2+. Heme + 3 [Reduced NADPH---hemoprotein reductase] + 3 Oxygen <=> Biliverdin + CO + Fe2+ + 3 [Oxidized NADPH---hemoprotein reductase] + 3 H2O (R00311, EC 1.14.14.18). Catalysed by heme oxygenase 1: HMOX1 (110131361).
* Fe2+ => Fe3+. Oxygen + 4 Fe2+ + 4 H+ <=> 4 Fe3+ + 2 H2O (R00078, EC 1.16.3.1). Catalysed by ferritin light chain: FTL (110132353), 139032973; hephaestin: HEPHL1 (110139154), HEPH (110148107); ferritin, mitochondrial: FTMT (110136107); frataxin: FXN (110149478).
* Biliverdin => Bilirubin. Bilirubin + NAD+ <=> Biliverdin + NADH + H+ (R02391, EC 1.3.1.24). Catalysed by biliverdin reductase: BLVRA (110150569); biliverdin reductase / flavin reductase: BLVRB (110122434).
* Bilirubin => Bilirubin beta-diglucuronide. 2 UDP-glucuronate + Bilirubin <=> 2 UDP + Bilirubin beta-diglucuronide (R02389, EC 2.4.1.17). Catalysed by glucuronosyltransferase: 110124514, 110124836, 110124838, 110129480, 110149699, 110150323.
* Bilirubin beta-diglucuronide => D-Urobilinogen. Bilirubin beta-diglucuronide + 2 H2O + 3 Reduced acceptor <=> D-Urobilinogen + 2 D-Glucuronate + 3 Acceptor (R04979, EC 3.2.1.31). Catalysed by beta-glucuronidase: GUSB (110125032).
* Biliverdin => Bilirubin. Bilirubin + NADP+ <=> Biliverdin + NADPH + H+ (R02393, EC 1.3.1.24). Catalysed by biliverdin reductase: BLVRA; biliverdin reductase / flavin reductase: BLVRB.
* Heme => Cytochrome c. Cytochrome c <=> Apocytochrome c + Heme (R02480, EC 4.4.1.17). Catalysed by cytochrome c heme-lyase: HCCS (110149194).
* Heme => Heme O. Heme + H2O + trans,trans-Farnesyl diphosphate <=> Heme O + Diphosphate (R07411, EC 2.5.1.141). Catalysed by heme o synthase: COX10 (110127770).
* Heme O => Heme A. Heme O + H2O + 2 Acceptor <=> Heme A + 2 Reduced acceptor (R07412, EC 1.17.99.9). Catalysed by heme a synthase: COX15 (110139454).
* Cob(I)alamin => Cobamide coenzyme. ATP + Cob(I)alamin <=> Triphosphate + Cobamide coenzyme (R01492, EC 2.5.1.17). Catalysed by cob(I)alamin adenosyltransferase: MMAB.
* Cobinamide => Adenosyl cobinamide. ATP + Cobinamide <=> Triphosphate + Adenosyl cobinamide (R07268, EC 2.5.1.17). Catalysed by cob(I)alamin adenosyltransferase: MMAB.

This pathway is Porphyrin metabolism - Odocoileus virginianus (white-tailed deer).
KEGG pathway ovr00860
Class: Metabolism > Metabolism of cofactors and vitamins

[Modules complete in this genome]
* Heme biosynthesis, animals and fungi, glycine => heme (M00868)
